A KEGG organism pathway
Organism: Terrisporobacter glycolicus (Prokaryotes > Bacteria > Clostridia > Terrisporobacter)
Projected from a reference pathway through KEGG orthologs, so not all of it need apply to this organism.
Only part of this genome's gene assignments is listed here.

Reactions:
- Chloroacetic acid => Glycolate. Chloroacetic acid + H2O <=> Glycolate + Hydrochloric acid (R05287, EC 3.8.1.2). Catalysed by 2-haloacid dehalogenase: L0P85_06530.
- trans-3-Chloro-2-propene-1-ol => trans-3-Chloroallyl aldehyde. trans-3-Chloro-2-propene-1-ol + NAD+ <=> trans-3-Chloroallyl aldehyde + NADH + H+ (R05233, EC 1.1.1.1). Catalysed by acetaldehyde dehydrogenase / alcohol dehydrogenase: adhE (L0P85_13795), adhE (L0P85_13820); alcohol dehydrogenase: L0P85_07440.
- cis-3-Chloro-2-propene-1-ol => cis-3-Chloroallyl aldehyde. cis-3-Chloro-2-propene-1-ol + NAD+ <=> cis-3-Chloroallyl aldehyde + NADH + H+ (R05234, EC 1.1.1.1). Catalysed by acetaldehyde dehydrogenase / alcohol dehydrogenase: adhE; alcohol dehydrogenase: L0P85_07440.

Name of this pathway: Chloroalkane and chloroalkene degradation - Terrisporobacter glycolicus
KEGG pathway tgc00625
Class: Metabolism > Xenobiotics biodegradation and metabolism
